Clusters of the STRING functional association network
Organism: Streptomyces sclerotialus

Mixed, incl. Baseplate wedge protein gp25, and Phage tail sheath C-terminal domain: GCA_000720555_01262; GCA_000720555_01263; GCA_000720555_01273; GCA_000720555_01276; GCA_000720555_01278
Mostly uncharacterized, incl. T4-like virus tail tube protein gp19, and Baseplate J-like protein: GCA_000720555_01570; GCA_000720555_02630; GCA_000720555_02631; GCA_000720555_02632; GCA_000720555_02633; GCA_000720555_02634; GCA_000720555_02635; GCA_000720555_02636; GCA_000720555_02637; GCA_000720555_02638; GCA_000720555_02639; GCA_000720555_02640; GCA_000720555_02641; GCA_000720555_02642; GCA_000720555_02645; GCA_000720555_02646; GCA_000720555_02765
Mixed, incl. T4-like virus tail tube protein gp19, and Baseplate J-like protein: GCA_000720555_02631; GCA_000720555_02632; GCA_000720555_02633; GCA_000720555_02634; GCA_000720555_02636; GCA_000720555_02637; GCA_000720555_02638; GCA_000720555_02639; GCA_000720555_02640; GCA_000720555_02641; GCA_000720555_02642
Mixed, incl. Baseplate J-like protein, and Baseplate wedge protein gp25: GCA_000720555_02631; GCA_000720555_02636; GCA_000720555_02637; GCA_000720555_02639; GCA_000720555_02640; GCA_000720555_02641
Viral process, and RHS protein: GCA_000720555_05917; GCA_000720555_05918; GCA_000720555_05919; GCA_000720555_05920; GCA_000720555_05921
Mixed, incl. Extracellular vesicle, and Bacterial transcriptional activator domain: GCA_000720555_00082; GCA_000720555_00083; GCA_000720555_00087; GCA_000720555_00089; GCA_000720555_00090; GCA_000720555_00091; GCA_000720555_00629; GCA_000720555_01011; GCA_000720555_03085; GCA_000720555_05491; GCA_000720555_05492; GCA_000720555_05837; GCA_000720555_05838; GCA_000720555_05839
Extracellular vesicle: GCA_000720555_01011; GCA_000720555_03085; GCA_000720555_05837; GCA_000720555_05838; GCA_000720555_05839
Mixed, incl. Interstrand cross-link repair, and 4-phosphopantetheinyl transferase superfamily: GCA_000720555_00083; GCA_000720555_00087; GCA_000720555_00089; GCA_000720555_00090; GCA_000720555_00091
Mixed, incl. Xenobiotic export from cell, and Pyridoxamine 5-phosphate oxidase: GCA_000720555_03415; GCA_000720555_03416; GCA_000720555_05949; GCA_000720555_05950; GCA_000720555_05951; GCA_000720555_06499
Mixed, incl. Cell adhesion, and Chromosome segregation: GCA_000720555_00078; GCA_000720555_00411; GCA_000720555_00446; GCA_000720555_00599; GCA_000720555_00600; GCA_000720555_00622; GCA_000720555_00623; GCA_000720555_00624; GCA_000720555_00625; GCA_000720555_00626; GCA_000720555_00627; GCA_000720555_00628; GCA_000720555_00853; GCA_000720555_00854; GCA_000720555_00855; GCA_000720555_01113; GCA_000720555_01114; GCA_000720555_01115; GCA_000720555_01116; GCA_000720555_01117; GCA_000720555_01345; GCA_000720555_01382; GCA_000720555_01448; GCA_000720555_01606; GCA_000720555_02053; GCA_000720555_02182; GCA_000720555_02251; GCA_000720555_02520; GCA_000720555_02725; GCA_000720555_02948; GCA_000720555_03030; GCA_000720555_03885; GCA_000720555_04195; GCA_000720555_04196; GCA_000720555_04532; GCA_000720555_05076; GCA_000720555_05077; GCA_000720555_05078; GCA_000720555_05079; GCA_000720555_05084; GCA_000720555_05468; GCA_000720555_05524; GCA_000720555_05525; GCA_000720555_05706; GCA_000720555_05708; GCA_000720555_05709; GCA_000720555_05770; GCA_000720555_05809; GCA_000720555_05865; GCA_000720555_06222; GCA_000720555_06223; GCA_000720555_06224; GCA_000720555_06270; GCA_000720555_06340; GCA_000720555_06346; GCA_000720555_06347; GCA_000720555_06348; GCA_000720555_06349
Mixed, incl. Cell surface, and Chromosome segregation: GCA_000720555_00078; GCA_000720555_00411; GCA_000720555_00446; GCA_000720555_00599; GCA_000720555_00600; GCA_000720555_00853; GCA_000720555_00854; GCA_000720555_00855; GCA_000720555_01113; GCA_000720555_01114; GCA_000720555_01115; GCA_000720555_01116; GCA_000720555_01117; GCA_000720555_01345; GCA_000720555_01382; GCA_000720555_01448; GCA_000720555_01606; GCA_000720555_02053; GCA_000720555_02182; GCA_000720555_02251; GCA_000720555_02520; GCA_000720555_02725; GCA_000720555_02948; GCA_000720555_03030; GCA_000720555_03885; GCA_000720555_04195; GCA_000720555_04196; GCA_000720555_04532; GCA_000720555_05076; GCA_000720555_05077; GCA_000720555_05078; GCA_000720555_05079; GCA_000720555_05084; GCA_000720555_05468; GCA_000720555_05524; GCA_000720555_05525; GCA_000720555_05706; GCA_000720555_05708; GCA_000720555_05709; GCA_000720555_05770; GCA_000720555_05809; GCA_000720555_05865; GCA_000720555_06222; GCA_000720555_06223; GCA_000720555_06224; GCA_000720555_06270; GCA_000720555_06340; GCA_000720555_06346; GCA_000720555_06347; GCA_000720555_06348; GCA_000720555_06349
Mixed, incl. Cell surface, and Chromosome segregation: GCA_000720555_00078; GCA_000720555_00411; GCA_000720555_00446; GCA_000720555_00599; GCA_000720555_00600; GCA_000720555_00853; GCA_000720555_00854; GCA_000720555_00855; GCA_000720555_01113; GCA_000720555_01114; GCA_000720555_01115; GCA_000720555_01116; GCA_000720555_01117; GCA_000720555_01345; GCA_000720555_01382; GCA_000720555_01448; GCA_000720555_01606; GCA_000720555_02053; GCA_000720555_02182; GCA_000720555_02251; GCA_000720555_02520; GCA_000720555_02725; GCA_000720555_02948; GCA_000720555_03030; GCA_000720555_03885; GCA_000720555_04195; GCA_000720555_04196; GCA_000720555_04532; GCA_000720555_05084; GCA_000720555_05468; GCA_000720555_05524; GCA_000720555_05525; GCA_000720555_05706; GCA_000720555_05708; GCA_000720555_05709; GCA_000720555_05770; GCA_000720555_05809; GCA_000720555_05865; GCA_000720555_06222; GCA_000720555_06223; GCA_000720555_06224; GCA_000720555_06270; GCA_000720555_06340
Mixed, incl. Pilus, and Integrin alpha (beta-propellor repeats).: GCA_000720555_00078; GCA_000720555_00411; GCA_000720555_00446; GCA_000720555_00599; GCA_000720555_00600; GCA_000720555_01113; GCA_000720555_01345; GCA_000720555_01382; GCA_000720555_01448; GCA_000720555_01606; GCA_000720555_02053; GCA_000720555_02182; GCA_000720555_02251; GCA_000720555_02520; GCA_000720555_02725; GCA_000720555_02948; GCA_000720555_03030; GCA_000720555_03885; GCA_000720555_04195; GCA_000720555_04196; GCA_000720555_04532; GCA_000720555_05084; GCA_000720555_05468; GCA_000720555_05524; GCA_000720555_05525; GCA_000720555_05706; GCA_000720555_05708; GCA_000720555_05709; GCA_000720555_05770; GCA_000720555_05809; GCA_000720555_05865; GCA_000720555_06222; GCA_000720555_06223; GCA_000720555_06224; GCA_000720555_06270; GCA_000720555_06340
Mixed, incl. Pilus, and Integrin alpha (beta-propellor repeats).: GCA_000720555_00078; GCA_000720555_00411; GCA_000720555_00446; GCA_000720555_01345; GCA_000720555_01382; GCA_000720555_01448; GCA_000720555_01606; GCA_000720555_02053; GCA_000720555_02182; GCA_000720555_02251; GCA_000720555_02520; GCA_000720555_02725; GCA_000720555_02948; GCA_000720555_03030; GCA_000720555_05524; GCA_000720555_05525; GCA_000720555_05706; GCA_000720555_05708; GCA_000720555_05709; GCA_000720555_05809; GCA_000720555_05865; GCA_000720555_06340
Mixed, incl. Pilus, and Protein of unknown function (DUF1266): GCA_000720555_00078; GCA_000720555_00411; GCA_000720555_00446; GCA_000720555_01345; GCA_000720555_01606; GCA_000720555_02053; GCA_000720555_02182; GCA_000720555_02520; GCA_000720555_02725; GCA_000720555_02948; GCA_000720555_05706; GCA_000720555_05708; GCA_000720555_05709; GCA_000720555_05809; GCA_000720555_05865; GCA_000720555_06340
Mixed, incl. Pilus, and Protein of unknown function (DUF1266): GCA_000720555_00411; GCA_000720555_02182; GCA_000720555_05706; GCA_000720555_05708; GCA_000720555_05709; GCA_000720555_06340
DNA replication, and Exonuclease: GCA_000720555_00353; GCA_000720555_00354; GCA_000720555_01058; GCA_000720555_01292; GCA_000720555_01532; GCA_000720555_01947; GCA_000720555_01948; GCA_000720555_01962; GCA_000720555_02130; GCA_000720555_03017; GCA_000720555_03139; GCA_000720555_03179; GCA_000720555_03220; GCA_000720555_03248; GCA_000720555_03252; GCA_000720555_03275; GCA_000720555_03323; GCA_000720555_03324; GCA_000720555_03395; GCA_000720555_03464; GCA_000720555_03466; GCA_000720555_03507; GCA_000720555_03535; GCA_000720555_03637; GCA_000720555_03783; GCA_000720555_03859; GCA_000720555_04352; GCA_000720555_04472; GCA_000720555_04475; GCA_000720555_04484; GCA_000720555_04513; GCA_000720555_04575; GCA_000720555_04688; GCA_000720555_04732; GCA_000720555_04736; GCA_000720555_04737; GCA_000720555_05143; GCA_000720555_05764; GCA_000720555_05996; GCA_000720555_06931; GCA_000720555_07036; GCA_000720555_07144; GCA_000720555_07187
Integrin alpha (beta-propellor repeats)., and Phosphatidylinositol metabolic process: GCA_000720555_01382; GCA_000720555_01448; GCA_000720555_02251; GCA_000720555_03030; GCA_000720555_05524; GCA_000720555_05525
DNA replication, and Mismatch repair: GCA_000720555_00353; GCA_000720555_00354; GCA_000720555_01292; GCA_000720555_01532; GCA_000720555_01947; GCA_000720555_01948; GCA_000720555_01962; GCA_000720555_02130; GCA_000720555_03017; GCA_000720555_03179; GCA_000720555_03220; GCA_000720555_03252; GCA_000720555_03275; GCA_000720555_03323; GCA_000720555_03324; GCA_000720555_03395; GCA_000720555_03464; GCA_000720555_03466; GCA_000720555_03507; GCA_000720555_03535; GCA_000720555_03637; GCA_000720555_03783; GCA_000720555_03859; GCA_000720555_04352; GCA_000720555_04472; GCA_000720555_04484; GCA_000720555_04513; GCA_000720555_04575; GCA_000720555_04688; GCA_000720555_04732; GCA_000720555_04736; GCA_000720555_04737; GCA_000720555_05764; GCA_000720555_05996; GCA_000720555_06931; GCA_000720555_07036; GCA_000720555_07144; GCA_000720555_07187
Mixed, incl. Replisome, and AAA domain: GCA_000720555_00353; GCA_000720555_00354; GCA_000720555_01292; GCA_000720555_01532; GCA_000720555_01947; GCA_000720555_01948; GCA_000720555_01962; GCA_000720555_02130; GCA_000720555_03179; GCA_000720555_03220; GCA_000720555_03252; GCA_000720555_03275; GCA_000720555_03323; GCA_000720555_03324; GCA_000720555_03464; GCA_000720555_03507; GCA_000720555_03637; GCA_000720555_03859; GCA_000720555_04352; GCA_000720555_04472; GCA_000720555_04688; GCA_000720555_04732; GCA_000720555_04736; GCA_000720555_04737; GCA_000720555_06931; GCA_000720555_07036
Tuberculosis, and Chromosome segregation: GCA_000720555_01113; GCA_000720555_03885; GCA_000720555_04195; GCA_000720555_04196; GCA_000720555_04532; GCA_000720555_05084
Mixed, incl. Helix-hairpin-helix class 2 (Pol1 family) motifs, and DNA topoisomerase type I (single strand cut, ATP-independent) activity: GCA_000720555_00353; GCA_000720555_00354; GCA_000720555_02130; GCA_000720555_03220; GCA_000720555_03275; GCA_000720555_03464; GCA_000720555_03637; GCA_000720555_04472; GCA_000720555_04732; GCA_000720555_06931; GCA_000720555_07036
Mixed, incl. Cysteine synthase activity, and Subtilase family: GCA_000720555_00622; GCA_000720555_00623; GCA_000720555_00624; GCA_000720555_00625; GCA_000720555_00626; GCA_000720555_00627; GCA_000720555_00628
DNA-directed DNA polymerase, and SNF2 Helicase protein: GCA_000720555_02130; GCA_000720555_03220; GCA_000720555_04732; GCA_000720555_06931; GCA_000720555_07036
Binding-protein-dependent transport system inner membrane component, and Bacterial extracellular solute-binding protein: GCA_000720555_00169; GCA_000720555_00170; GCA_000720555_00171; GCA_000720555_00172; GCA_000720555_00174; GCA_000720555_00240; GCA_000720555_00241; GCA_000720555_00242; GCA_000720555_00284; GCA_000720555_00285; GCA_000720555_00286; GCA_000720555_00287; GCA_000720555_00319; GCA_000720555_00320; GCA_000720555_00321; GCA_000720555_00322; GCA_000720555_00381; GCA_000720555_00382; GCA_000720555_00383; GCA_000720555_01001; GCA_000720555_01002; GCA_000720555_01003; GCA_000720555_01168; GCA_000720555_01169; GCA_000720555_01170; GCA_000720555_01421; GCA_000720555_02048; GCA_000720555_02049; GCA_000720555_02050; GCA_000720555_02051; GCA_000720555_02052; GCA_000720555_04138; GCA_000720555_04139; GCA_000720555_04140; GCA_000720555_04166; GCA_000720555_04167; GCA_000720555_04168; GCA_000720555_04391; GCA_000720555_04392; GCA_000720555_04393; GCA_000720555_05250; GCA_000720555_05251; GCA_000720555_05252; GCA_000720555_05301; GCA_000720555_05766; GCA_000720555_05767; GCA_000720555_05768; GCA_000720555_05769; GCA_000720555_05906; GCA_000720555_05907; GCA_000720555_05908; GCA_000720555_06621; GCA_000720555_06622; GCA_000720555_06623; GCA_000720555_06734; GCA_000720555_06735; GCA_000720555_06736
Binding-protein-dependent transport system inner membrane component, and Bacterial extracellular solute-binding protein: GCA_000720555_00240; GCA_000720555_00241; GCA_000720555_00242; GCA_000720555_00284; GCA_000720555_00285; GCA_000720555_00286; GCA_000720555_00287; GCA_000720555_00319; GCA_000720555_00320; GCA_000720555_00321; GCA_000720555_00322; GCA_000720555_00381; GCA_000720555_00382; GCA_000720555_00383; GCA_000720555_01001; GCA_000720555_01002; GCA_000720555_01003; GCA_000720555_01168; GCA_000720555_01169; GCA_000720555_01170; GCA_000720555_01421; GCA_000720555_02048; GCA_000720555_02049; GCA_000720555_02050; GCA_000720555_02051; GCA_000720555_02052; GCA_000720555_04138; GCA_000720555_04139; GCA_000720555_04140; GCA_000720555_04166; GCA_000720555_04167; GCA_000720555_04168; GCA_000720555_04391; GCA_000720555_04392; GCA_000720555_04393; GCA_000720555_05250; GCA_000720555_05251; GCA_000720555_05252; GCA_000720555_05301; GCA_000720555_05766; GCA_000720555_05767; GCA_000720555_05768; GCA_000720555_05769; GCA_000720555_05906; GCA_000720555_05907; GCA_000720555_05908; GCA_000720555_06621; GCA_000720555_06622; GCA_000720555_06623; GCA_000720555_06734; GCA_000720555_06735; GCA_000720555_06736
